IAA biosynthesis I

Organism: Populus trichocarpa
Source: PoplarCyc Gramene table (computationally predicted pathway/genome database)

Identifier: PWY-581
Synonyms: auxin biosynthesis; indole-3-acetic acid biosynthesis; IAA de novo synthesis; IAA biosynthesis II
Pathway class: Auxin Biosynthesis
Linked pathways: (1S,2R)-1-C-(indol-3-yl)glycerol 3-phosphate -> tryptophan biosynthesis
Evidence in the reference record: experimental
References: PMID 18394997, 18394996, 11209081, 11069706, 8234297

Summary (from the reference record of this pathway):
The phytohormone family of auxins regulates many plant biological processes including cell division, elongation, differentiation, root initiation, tropic responses, flowering, fruit ripening, and senescence [PMID 15749753]. Indole-3-acetic acid (IAA) is the most abundant natural plant auxin. Several tryptophan-dependent pathways have been proposed for the biosynthesis of IAA in plants over the years. While it is now believed that the main pathway consists of only two steps (see indole-3-acetate biosynthesis I), this diagram describes the various other proposals and observations. In addition, acumulation of IAA in Arabidopsis mutants which have tryptophan synthesis blocked at different steps suggests that IAA can be synthesized by a tryptophan independent route. Indole-3-glycerol phosphate is the branching point of the tryptophan independent route [PMID 8234297, 11069706]. IAA can be conjugated to a number of amino acids and other functional groups (see superpathway of indole-3-acetate conjugate biosynthesis). In some cases, these conjugates can be cleaved to release free IAA as well (see indole-3-acetate activation I and indole-3-acetate activation II). Some bacterial plant pathogens, such as Agrobacteria, which carry IAA biosynthesis enzymes on the Ti-plasmid, also produce IAA in a different pathway. One such pathway includes the connversion of tryptophan to indoleacetamide (IAM) and then to IAA through the activity of an IAM hydrolase (see indole-3-acetate biosynthesis III (bacteria) and indole-3-acetate biosynthesis IV (bacteria)). Although the full bacterial pathway is not present in plants, IAM and IAM hydrolase activity have been detected in Arabidopsis thaliana and a number of other plant species, including rice, wheat, and pea (see references in [PMID 17555521].

Reactions in order:
1. L-tryptophan + H+ => tryptamine + CO2 (EC 4.1.1.28, 4.1.1.105; AROMATIC-L-AMINO-ACID-DECARBOXYLASE-RXN)
   enzyme: aromatic-L-amino-acid decarboxylase, encoded by GDPS-52631, GDPS-46114, GDPS-48089
2. tryptamine + dioxygen + NADPH => N-hydroxyl-tryptamine + H2O + NADP+ (RXN-1405)
   no enzyme is linked to this step in the database
3. N-hydroxyl-tryptamine + an oxidized electron carrier => (E)-indol-3-ylacetaldoxime + a reduced two electron carrier (RXN-1406)
   no enzyme is linked to this step in the database
   follows step 6
4. L-tryptophan + dioxygen + NADPH => N-hydroxy-L-tryptophan + NADP+ + H2O (RXN-12061)
   no enzyme is linked to this step in the database
5. N-hydroxy-L-tryptophan + dioxygen + NADPH + H+ => N,N-dihydroxy-L-tryptophan + NADP+ + H2O (RXN-12062)
   no enzyme is linked to this step in the database
6. H+ + N,N-dihydroxy-L-tryptophan => (E)-indol-3-ylacetaldoxime + CO2 + H2O (RXN-12063; spontaneous)
   follows step 3
7. (E)-indol-3-ylacetaldoxime => (indole-3-yl)acetonitrile + H2O (EC 4.99.1.6; RXN-1403)
   no enzyme is linked to this step in the database
   follows step 3
8. (indole-3-yl)acetonitrile + H2O => (indol-3-yl)acetamide (EC 4.2.1.84; RXN-7567)
   no enzyme is linked to this step in the database
9. (indol-3-yl)acetamide + H2O => (indol-3-yl)acetate + ammonium (EC 3.5.1.4; RXNN-404)
   enzyme: amidase, encoded by GDPS-51997, GDPS-50410, GDPS-51560, GDPS-53380
10. (indole-3-yl)acetonitrile + 2 H2O => (indol-3-yl)acetate + ammonium (EC 3.5.5.1; RXN-1404)
   enzyme: nitrilase, encoded by GDPS-48650, GDPS-49661, GDPS-51288
   follows step 7
11. L-tryptophan + pyruvate <=> L-alanine + (indol-3-yl)pyruvate (EC 2.6.1.99; RXN-10139)
   no enzyme is linked to this step in the database
12. L-tryptophan + 2-oxoglutarate <=> (indol-3-yl)pyruvate + L-glutamate (EC 2.6.1.27; TRYPTOPHAN-AMINOTRANSFERASE-RXN)
   no enzyme is linked to this step in the database
13. (indol-3-yl)pyruvate + NADPH + dioxygen + H+ => (indol-3-yl)acetate + CO2 + NADP+ + H2O (EC 1.14.13.168; RXNDQC-2)
   no enzyme is linked to this step in the database
   follows step 11

Genes (10): GDPS-52631, GDPS-46114, GDPS-48089, GDPS-51997, GDPS-50410, GDPS-51560, GDPS-53380, GDPS-48650, GDPS-49661, GDPS-51288
